Tricarboxylic acid cycle in Christiangramia aestuarii

Class: Carbohydrate metabolism. Proteins placed by automatic annotation (unreviewed entries).

Sub-pathway: (S)-malate from fumarate
Step 1 of 1: fumarate hydratase (EC 4.2.1.2). Genes: fumC (FLP08_10250, A0A7K1LQ77)
  (S)-malate = fumarate + H2O [RHEA:12460]

Sub-pathway: oxaloacetate from (S)-malate (quinone route)
Step 1 of 1: malate dehydrogenase (quinone) (EC 1.1.5.4). Genes: mqo (FLP08_02165, A0A7M3SXP2)
  (S)-malate + a quinone = a quinol + oxaloacetate [RHEA:46012]

Sub-pathway: isocitrate from oxaloacetate
Step 1 of 2: citrate synthase (unknown stereospecificity) (EC 2.3.3.16); citrate (Si)-synthase (EC 2.3.3.1). Genes: FLP08_03565 (A0A7M3SYF9)
  oxaloacetate + acetyl-CoA + H2O = citrate + CoA + H(+) [RHEA:16845]
Step 2 of 2: aconitate hydratase (EC 4.2.1.3). Genes: FLP08_02450 (A0A7M3SXU0)
  citrate = D-threo-isocitrate [RHEA:10336]

Sub-pathway: succinate from succinyl-CoA (ligase route)
Step 1 of 1: succinate--CoA ligase (ADP-forming) (EC 6.2.1.5); succinate--CoA ligase (GDP-forming) (EC 6.2.1.4). Genes: sucD (FLP08_10050, A0A7K1LQ35), sucC (FLP08_13455, A0A7K1LRZ5)
  succinate + ATP + CoA = succinyl-CoA + ADP + phosphate [RHEA:17661]
  GTP + succinate + CoA = succinyl-CoA + GDP + phosphate [RHEA:22120]
